One subsystem of AGORA2 Bifidobacterium longum ERR2230158, a genome-scale metabolic model of Bifidobacterium longum ERR2230158, version 2.01: 3 reactions and 7 genes.

reaction | equation | compartment | EC | gene rule | PMID
Arogenate dehydrogenase (NAD+) | L-Arogenate + NAD+ <-> CO2 + NADH + L-tyrosine | cytosol | 1.3.1.43 | ERR2230158.contigs.RAST.CDS.793 | -
Arogenate dehydrogenase (NADP+) | L-Arogenate + NADP+ <-> CO2 + NADPH + L-tyrosine | cytosol | 1.3.1.78 | ERR2230158.contigs.RAST.CDS.793 | -
Tyrosine Transaminase | 2-Oxoglutarate + L-tyrosine <-> 3-(4-hydroxyphenyl)pyruvate + L-glutamate | cytosol | 2.6.1.1, 2.6.1.5, 2.6.1.57, 2.6.1.9 | (ERR2230158.contigs.RAST.CDS.621 or ERR2230158.contigs.RAST.CDS.275 or ERR2230158.contigs.RAST.CDS.977 or ERR2230158.contigs.RAST.CDS.340 or ERR2230158.contigs.RAST.CDS.432) or ERR2230158.contigs.RAST.CDS.977 or (unknown gene and ERR2230158.contigs.RAST.CDS.696) | -

Subsystem: Tyrosine metabolism